Organism: Volvox carteri
Source: VcarteriCyc enzyme list, placed on PMN pathways by enzyme name (computationally predicted pathway/genome database)

Steps:
1. acetyl-CoA + L-glutamate => N-acetyl-L-glutamate + coenzyme A + H+ (EC 2.3.1.1)
   enzyme: N-acetylglutamate synthase, encoded by Vocar.0024s0202, Vocar.0001s1560
2. N-acetyl-L-glutamate + ATP => N-acetylglutamyl-phosphate + ADP (EC 2.7.2.8)
   enzyme: acetylglutamate kinase, encoded by Vocar.0007s0382
   follows step 5
3. H+ + N-acetylglutamyl-phosphate + NADPH => N-acetyl-L-glutamate 5-semialdehyde + NADP+ + phosphate (EC 1.2.1.38)
   enzyme: N-acetylglutamylphosphate reductase, encoded by Vocar.0014s0077
4. L-glutamate + N-acetyl-L-glutamate 5-semialdehyde <=> N-acetyl-L-ornithine + 2-oxoglutarate (EC 2.6.1.11)
   enzyme: N-acetylornithine aminotransferase, encoded by Vocar.0002s0563
5. L-glutamate + N-acetyl-L-ornithine => N-acetyl-L-glutamate + L-ornithine (EC 2.3.1.35)
   enzyme: acetylornithine acetyltransferase, encoded by Vocar.0024s0202
6. 2 ATP + L-glutamine + hydrogen carbonate + H2O => L-glutamate + carbamoyl phosphate + 2 ADP + phosphate + 2 H+ (EC 6.3.5.5)
   enzyme: carbamoyl phosphate synthetase, encoded by Vocar.0030s0063, Vocar.0064s0016
7. L-ornithine + carbamoyl phosphate <=> H+ + L-citrulline + phosphate (EC 2.1.3.3)
   enzyme: ornithine carbamoyltransferase, encoded by Vocar.0016s0099
   follows step 5
8. L-aspartate + L-citrulline + ATP => H+ + L-arginino-succinate + diphosphate + AMP (EC 6.3.4.5)
   enzyme: argininosuccinate synthase, encoded by Vocar.0011s0205
9. L-arginino-succinate => L-arginine + fumarate (EC 4.3.2.1)
   enzyme: argininosuccinate lyase, encoded by Vocar.0045s0065

Genes (10): Vocar.0024s0202, Vocar.0001s1560, Vocar.0007s0382, Vocar.0014s0077, Vocar.0002s0563, Vocar.0030s0063, Vocar.0064s0016, Vocar.0016s0099, Vocar.0011s0205, Vocar.0045s0065

The pathway described above is: L-arginine biosynthesis II (acetyl cycle)

Identifier: ARGSYNBSUB-PWY
Pathway class: L-arginine Biosynthesis
Linked pathways: L-glutamate -> L-glutamate Biosynthesis
Evidence in the reference record: computational

Summary (from the reference record of this pathway):
In bacteria, fungi and plants, arginine is synthesized from ornithine. Ornithine can be formed either from the liner pathway (arginine biosynthesis I (via L-ornithine)), or from the cyclic pathway (depicted here). In the linear pathway, acetylornithine deacetylase (NAOD) is required for releasing ornithine from acetylornithine. NAOD activity has not been reported in plants. In the cyclic pathway, acetylornithine:N-acetylglutamate actyltransferase is required for releasing ornithine from acetylornithine. Arabidopsis homologs have been identified for catalyzing each of the steps in arginine biosynthesis. Yet, none has been demonstrated with enzyme activity experimentally.
